Putrescine degradation in Klebsiella pneumoniae IS43

Class: Amine and polyamine degradation. Proteins placed by automatic annotation (unreviewed entries).

Sub-pathway: 4-aminobutanal from putrescine (transaminase route)
Step 1 of 1: putrescine--2-oxoglutarate transaminase (EC 2.6.1.82); diamine transaminase (EC 2.6.1.29). Genes: patA (W1DI39)
  putrescine + 2-oxoglutarate = 1-pyrroline + L-glutamate + H2O [RHEA:12268]
  an alkane-alpha,omega-diamine + 2-oxoglutarate = an omega-aminoaldehyde + L-glutamate [RHEA:18217]
  cadaverine + 2-oxoglutarate = 5-aminopentanal + L-glutamate [RHEA:61624]
